L-tryptophan biosynthesis in Alkalicaulis satelles

Class: Amino-acid biosynthesis. Proteins placed by automatic annotation (unreviewed entries).

Sub-pathway: L-tryptophan from chorismate
Step 1 of 5: anthranilate synthase (EC 4.1.3.27). Genes: trpE (F1654_02235, A0A5M6ZNM8)
  chorismate + L-glutamine = anthranilate + pyruvate + L-glutamate + H(+) [RHEA:21732]
Step 2 of 5: anthranilate phosphoribosyltransferase (EC 2.4.2.18). Genes: trpD (F1654_00730, A0A5M6ZLK3)
  N-(5-phospho-beta-D-ribosyl)anthranilate + diphosphate = 5-phospho-alpha-D-ribose 1-diphosphate + anthranilate [RHEA:11768]
Step 3 of 5: phosphoribosylanthranilate isomerase (EC 5.3.1.24). Genes: trpF (F1654_06235, A0A5M6ZHX3)
  N-(5-phospho-beta-D-ribosyl)anthranilate = 1-(2-carboxyphenylamino)-1-deoxy-D-ribulose 5-phosphate [RHEA:21540]
Step 4 of 5: indole-3-glycerol-phosphate synthase (EC 4.1.1.48). Genes: trpC (F1654_00735, A0A5M6ZMU5)
  1-(2-carboxyphenylamino)-1-deoxy-D-ribulose 5-phosphate + H(+) = (1S,2R)-1-C-(indol-3-yl)glycerol 3-phosphate + CO2 + H2O [RHEA:23476]
Step 5 of 5: tryptophan synthase (EC 4.2.1.20). Genes: trpB (F1654_06230, A0A5M6ZF85), trpA (F1654_08775, A0A5M6ZHU9)
  (1S,2R)-1-C-(indol-3-yl)glycerol 3-phosphate + L-serine = D-glyceraldehyde 3-phosphate + L-tryptophan + H2O [RHEA:10532]
